Malonyl-CoA biosynthesis in Pedobacter kyonggii

Class: Lipid metabolism. Proteins placed by automatic annotation (unreviewed entries).

Sub-pathway: malonyl-CoA from acetyl-CoA
Step 1 of 1: biotin carboxylase (EC 6.3.4.14). Genes: accC (EYS08_22030, A0A4Q9H7M3)
  N(6)-biotinyl-L-lysyl-[protein] + hydrogencarbonate + ATP = N(6)-carboxybiotinyl-L-lysyl-[protein] + ADP + phosphate + H(+) [RHEA:13501]
Step 1 of 1: acetyl-CoA carboxytransferase (EC 2.1.3.15). Genes: accD (EYS08_20035, A0A4Q9H8K9), accA (EYS08_00325, A0A4Q9HJU4)
  N(6)-carboxybiotinyl-L-lysyl-[protein] + acetyl-CoA = N(6)-biotinyl-L-lysyl-[protein] + malonyl-CoA [RHEA:54728]

Not placed at a step:
Other members. Genes: accC (EYS08_11305, A0A4Q9HCG9)
